One subsystem of EMBL GEMs Pseudomonas xinjiangensis NRRL B 51270, a genome-scale metabolic model of Pseudomonas xinjiangensis NRRL B 51270: 14 reactions and 16 genes.
The model file names no subsystems; reactions are grouped by the subsystem or pathway that their identifiers have in BiGG, VMH, KEGG or MetaCyc, so a group may be only a fragment of its pathway.

1. Aspartate kinase, EC 2.7.2.4
   L-Aspartate + ATP <-> 4-Phospho-L-aspartate + ADP  (cytosol)
   Genes: WP_093391706.1 or WP_093393923.1

2. Aspartate-semialdehyde dehydrogenase, EC 1.2.1.11
   L-Aspartate 4-semialdehyde + Nicotinamide adenine dinucleotide phosphate + Phosphate <-> 4-Phospho-L-aspartate + H+ + Nicotinamide adenine dinucleotide phosphate - reduced  (cytosol)
   Genes: WP_093392103.1

3. L-allo-threonine dehydrogenase, EC 1.1.1.381
   L-Allo-threonine + Nicotinamide adenine dinucleotide phosphate <-> L-2-Amino-3-oxobutanoate + H+ + Nicotinamide adenine dinucleotide phosphate - reduced  (cytosol)
   Genes: WP_093393548.1

4. Homoserine dehydrogenase (NADPH), EC 1.1.1.3
   L-Homoserine + Nicotinamide adenine dinucleotide phosphate <-> L-Aspartate 4-semialdehyde + H+ + Nicotinamide adenine dinucleotide phosphate - reduced  (cytosol)
   Genes: WP_093397018.1

5. Dihydrodipicolinate synthase
   L-Aspartate 4-semialdehyde + Pyruvate -> 2,3-Dihydrodipicolinate + H+ + 2 H2O  (cytosol)
   Genes: WP_093394057.1

6. Dihydrodipicolinate reductase (NADPH), EC 1.3.1.26
   2,3-Dihydrodipicolinate + H+ + Nicotinamide adenine dinucleotide phosphate - reduced -> Nicotinamide adenine dinucleotide phosphate + 2,3,4,5-Tetrahydrodipicolinate  (cytosol)
   Genes: WP_093395294.1

7. Tetrahydrodipicolinate succinylase, EC 2.3.1.117
   H2O + Succinyl-CoA + 2,3,4,5-Tetrahydrodipicolinate -> Coenzyme A + N-Succinyl-2-L-amino-6-oxoheptanedioate  (cytosol)
   Genes: WP_093391667.1 or WP_093394483.1

8. Succinyldiaminopimelate transaminase, EC 2.6.1.17
   2-Oxoglutarate + N-Succinyl-LL-2,6-diaminoheptanedioate <-> L-Glutamate + N-Succinyl-2-L-amino-6-oxoheptanedioate  (cytosol)
   Genes: WP_093394477.1

9. Homoserine kinase, EC 2.7.1.39
   ATP + L-Homoserine -> ADP + H+ + O-Phospho-L-homoserine  (cytosol)
   Genes: WP_093396529.1

10. Threonine synthase, EC 4.2.3.1
   H2O + O-Phospho-L-homoserine -> Phosphate + L-Threonine  (cytosol)
   Genes: WP_093394735.1

11. Succinyl-diaminopimelate desuccinylase, EC 3.5.1.18
   H2O + N-Succinyl-LL-2,6-diaminoheptanedioate -> LL-2,6-Diaminoheptanedioate + Succinate  (cytosol)
   Genes: WP_093394492.1

12. Diaminopimelate epimerase, EC 5.1.1.7
   LL-2,6-Diaminoheptanedioate <-> Meso-2,6-Diaminoheptanedioate  (cytosol)
   Genes: WP_093396606.1

13. Diaminopimelate decarboxylase, EC 4.1.1.20
   Meso-2,6-Diaminoheptanedioate + H+ -> CO2 + L-Lysine  (cytosol)
   Genes: WP_093397830.1

14. Lysine decarboxylase, EC 4.1.1.18
   H+ + L-Lysine -> 1,5-Diaminopentane + CO2  (cytosol)
   Genes: WP_093391906.1

Genes: WP_093392103.1, WP_093391706.1, WP_093393923.1, WP_093393548.1, WP_093397830.1, WP_093396606.1, WP_093395294.1, WP_093394057.1, WP_093397018.1, WP_093396529.1, WP_093391906.1, WP_093394492.1, WP_093394477.1, WP_093391667.1, WP_093394483.1, WP_093394735.1

Subsystem: Threonine and Lysine Metabolism